A KEGG organism pathway
Organism: Acinetobacter variabilis (Prokaryotes > Bacteria > other Gammaproteobacteria > Acinetobacter)
Projected from a reference pathway through KEGG orthologs, so not all of it need apply to this organism.

[Reaction sequence 1]
1) Catechol => cis,cis-Muconate. Catechol + Oxygen <=> cis,cis-Muconate (R00817, EC 1.13.11.1). Catalysed by catechol 1,2-dioxygenase: catA_1 (RYU24_15380).
2) cis,cis-Muconate <=> (S)-5-Oxo-2,5-dihydrofuran-2-acetate (R06989, EC 5.5.1.1). Catalysed by muconate cycloisomerase: catB (RYU24_15400).
3) (S)-5-Oxo-2,5-dihydrofuran-2-acetate <=> 2-Oxo-2,3-dihydrofuran-5-acetate (R06990, EC 5.3.3.4). Catalysed by muconolactone D-isomerase: catC (RYU24_15390).
4) 2-Oxo-2,3-dihydrofuran-5-acetate => 3-Oxoadipate. 2-Oxo-2,3-dihydrofuran-5-acetate + H2O <=> 3-Oxoadipate (R02991, EC 3.1.1.24). Catalysed by 3-oxoadipate enol-lactonase: catD (RYU24_15290).

[Reaction sequence 2 (genes listed for only part of it)]
1) Cyclohexane-1-carboxylate => Cyclohexane-1-carbonyl-CoA. Cyclohexane-1-carboxylate + CoA + ATP <=> Cyclohexane-1-carbonyl-CoA + AMP + Diphosphate (R05620, EC 6.2.1.-). Catalysed by cyclohexanecarboxylate-CoA ligase: fadK (RYU24_16070).
2) Cyclohexane-1-carbonyl-CoA => Cyclohex-1-ene-1-carbonyl-CoA. Cyclohexane-1-carbonyl-CoA + Acceptor <=> Cyclohex-1-ene-1-carbonyl-CoA + Reduced acceptor (R05619, EC 1.3.-.-). Catalysed by cyclohexanecarboxyl-CoA dehydrogenase: RYU24_16060.
3) Cyclohex-1-ene-1-carbonyl-CoA => 2-Hydroxycyclohexane-1-carbonyl-CoA. Reaction R05600. No gene is listed for this step.
4) 2-Hydroxycyclohexane-1-carbonyl-CoA => 2-Oxocyclohexane-1-carbonyl-CoA. 2-Hydroxycyclohexane-1-carbonyl-CoA + NAD+ <=> 2-Oxocyclohexane-1-carbonyl-CoA + NADH + H+ (R05582, EC 1.1.1.-). Catalysed by 2-hydroxycyclohexanecarboxyl-CoA dehydrogenase: RYU24_16040.
5) 2-Oxocyclohexane-1-carbonyl-CoA => Pimeloyl-CoA. 2-Oxocyclohexane-1-carbonyl-CoA + H2O <=> Pimeloyl-CoA (R05592, EC 3.1.2.-). Catalysed by 2-ketocyclohexanecarboxyl-CoA hydrolase: menB (RYU24_16050).

[Further reactions]
  Cyclohexane-1-carboxylate => trans-4-Hydroxycyclohexanecarboxylate. Cyclohexane-1-carboxylate + 2 Reduced ferredoxin + Oxygen + 2 H+ <=> trans-4-Hydroxycyclohexanecarboxylate + 2 Oxidized ferredoxin + H2O (R13327, EC 1.14.15.40). Catalysed by 3-phenylpropionate/trans-cinnamate dioxygenase ferredoxin reductase component: hcaD (RYU24_27040); ferredoxin, 2Fe-2S: fdx_2 (RYU24_17620).
  2-Hydroxymuconate semialdehyde => 2-Hydroxy-2,4-pentadienoate. 2-Hydroxy-2,4-pentadienoate + Formate <=> 2-Hydroxymuconate semialdehyde + H2O (R02604, EC 3.7.1.9). Catalysed by 2-hydroxymuconate-semialdehyde hydrolase: RYU24_27110.
  2-Hydroxy-2,4-pentadienoate => 4-Hydroxy-2-oxopentanoate. 2-Hydroxy-2,4-pentadienoate + H2O <=> 4-Hydroxy-2-oxopentanoate (R02601, EC 4.2.1.80). Catalysed by 2-keto-4-pentenoate hydratase: mhpD (RYU24_27170).
  4-Hydroxy-2-oxopentanoate => Acetaldehyde + Pyruvate. Acetaldehyde + Pyruvate <=> 4-Hydroxy-2-oxopentanoate (R00750, EC 4.1.3.39). Catalysed by 4-hydroxy-2-oxovalerate/4-hydroxy-2-oxohexanoate aldolase: mhpE (RYU24_27150).
  Acetaldehyde <=> Acetyl-CoA. Acetaldehyde + CoA + NAD+ <=> Acetyl-CoA + NADH + H+ (R00228, EC 1.2.1.10). Catalysed by acetaldehyde/propanal dehydrogenase: RYU24_27160.
  3-Oxoadipate => 3-Oxoadipyl-CoA. Succinyl-CoA + 3-Oxoadipate <=> Succinate + 3-Oxoadipyl-CoA (R02990, EC 2.8.3.6). Catalysed by 3-oxoadipate CoA-transferase, alpha subunit: catI (RYU24_15320), dcaI (RYU24_15830); 3-oxoadipate CoA-transferase, beta subunit: pcaJ (RYU24_15310), dcaJ (RYU24_15840).
  3-Oxoadipyl-CoA => Succinyl-CoA + Acetyl-CoA. Succinyl-CoA + Acetyl-CoA <=> CoA + 3-Oxoadipyl-CoA (R00829, EC 2.3.1.16, 2.3.1.174). Catalysed by acetyl-CoA acyltransferase: fadA_2 (RYU24_28320); 3-oxoadipyl-CoA thiolase: paaJ (RYU24_24320), pcaF (RYU24_15300).
  2-Carboxy-2,5-dihydro-5-oxofuran-2-acetate <=> 2-Oxo-2,3-dihydrofuran-5-acetate. 2-Carboxy-2,5-dihydro-5-oxofuran-2-acetate <=> 2-Oxo-2,3-dihydrofuran-5-acetate + CO2 (R03470, EC 4.1.1.44). Catalysed by 4-carboxymuconolactone decarboxylase: pcaC (RYU24_20480).
  3-Hydroxypimeloyl-CoA => 3-Oxopimeloyl-CoA. 3-Hydroxypimeloyl-CoA + NAD+ <=> 3-Oxopimeloyl-CoA + NADH + H+ (R05305, EC 1.1.1.35). Catalysed by 3-hydroxyacyl-CoA dehydrogenase / enoyl-CoA hydratase / 3-hydroxybutyryl-CoA epimerase: RYU24_06780; 3-hydroxyacyl-CoA dehydrogenase / enoyl-CoA hydratase / 3-hydroxybutyryl-CoA epimerase / enoyl-CoA isomerase: fadB (RYU24_28310).
  3-Oxopimeloyl-CoA => Glutaryl-CoA. 3-Oxopimeloyl-CoA + CoA <=> Glutaryl-CoA + Acetyl-CoA (R05586, EC 2.3.1.16). Catalysed by acetyl-CoA acyltransferase: fadA_2.
  Glutaryl-CoA => Crotonoyl-CoA. Glutaryl-CoA + Electron-transferring flavoprotein <=> Crotonoyl-CoA + Reduced electron-transferring flavoprotein + CO2 (R02488, EC 1.3.8.6). Catalysed by glutaryl-CoA dehydrogenase: gcdH_1 (RYU24_09120), gcdH_2 (RYU24_15810).
  Crotonoyl-CoA => (S)-3-Hydroxybutanoyl-CoA. (S)-3-Hydroxybutanoyl-CoA <=> Crotonoyl-CoA + H2O (R03026, EC 4.2.1.17). Catalysed by enoyl-CoA hydratase: dcaE (RYU24_15890); 3-hydroxyacyl-CoA dehydrogenase / enoyl-CoA hydratase / 3-hydroxybutyryl-CoA epimerase: RYU24_06780; 3-hydroxyacyl-CoA dehydrogenase / enoyl-CoA hydratase / 3-hydroxybutyryl-CoA epimerase / enoyl-CoA isomerase: fadB.
  (S)-3-Hydroxybutanoyl-CoA => Acetoacetyl-CoA. (S)-3-Hydroxybutanoyl-CoA + NADP+ <=> Acetoacetyl-CoA + NADPH + H+ (R01976, EC 1.1.1.157). Catalysed by 3-hydroxybutyryl-CoA dehydrogenase: dcaH (RYU24_15900).
  Acetoacetyl-CoA => Acetyl-CoA. 2 Acetyl-CoA <=> CoA + Acetoacetyl-CoA (R00238, EC 2.3.1.16, 2.3.1.9). Catalysed by acetyl-CoA C-acetyltransferase: fadA_1 (RYU24_06790), thlA_1 (RYU24_06850), fadI (RYU24_12840), thlA_2 (RYU24_15230); acetyl-CoA acyltransferase: fadA_2.
  Benzoate => (1R,6S)-1,6-Dihydroxycyclohexa-2,4-diene-1-carboxylate. Benzoate + NADH + H+ + Oxygen <=> (1R,6S)-1,6-Dihydroxycyclohexa-2,4-diene-1-carboxylate + NAD+ (R05621, EC 1.14.12.10). Catalysed by benzoate/toluate 1,2-dioxygenase subunit alpha: benA (RYU24_15370); benzoate/toluate 1,2-dioxygenase subunit beta: benB (RYU24_15360); benzoate/toluate 1,2-dioxygenase reductase component: benC (RYU24_15350).
  (1R,6S)-1,6-Dihydroxycyclohexa-2,4-diene-1-carboxylate => Catechol. (1R,6S)-1,6-Dihydroxycyclohexa-2,4-diene-1-carboxylate + NAD+ <=> Catechol + NADH + CO2 + H+ (R00813, EC 1.3.1.25). Catalysed by dihydroxycyclohexadiene carboxylate dehydrogenase: benD (RYU24_15340).
  Benzoate => (1R,6S)-1,6-Dihydroxycyclohexa-2,4-diene-1-carboxylate. Benzoate + NADPH + H+ + Oxygen <=> (1R,6S)-1,6-Dihydroxycyclohexa-2,4-diene-1-carboxylate + NADP+ (R05622, EC 1.14.12.10). Catalysed by benzoate/toluate 1,2-dioxygenase subunit alpha: benA; benzoate/toluate 1,2-dioxygenase subunit beta: benB; benzoate/toluate 1,2-dioxygenase reductase component: benC.

The pathway described above: Benzoate degradation - Acinetobacter variabilis
KEGG pathway avb00362
Class: Metabolism > Xenobiotics biodegradation and metabolism

[Modules complete in this genome]
  Benzoate degradation, benzoate => catechol / methylbenzoate => methylcatechol (M00551)
  Catechol ortho-cleavage, catechol => 3-oxoadipate (M00568)
